O-Antigen nucleotide sugar biosynthesis - Sulfurifustis variabilis
KEGG pathway sva00541
Organism: Sulfurifustis variabilis (Prokaryotes > Bacteria > other Gammaproteobacteria > Sulfurifustis)
Derived from the reference map by orthology, which does not show that the pathway is active here.
Class: Metabolism > Glycan biosynthesis and metabolism

CMP-KDO biosynthesis, ribulose-5P => CMP-KDO (module M00063, complete in this genome):
Step 1: D-Ribulose 5-phosphate <=> D-Arabinose 5-phosphate. D-Arabinose 5-phosphate <=> D-Ribulose 5-phosphate (R01530, EC 5.3.1.13). Catalysed by arabinose-5-phosphate isomerase: SVA_0628.
Step 2: D-Arabinose 5-phosphate => 3-Deoxy-D-manno-octulosonate 8-phosphate. 3-Deoxy-D-manno-octulosonate 8-phosphate + Orthophosphate <=> Phosphoenolpyruvate + D-Arabinose 5-phosphate + H2O (R03254, EC 2.5.1.55). Catalysed by 2-dehydro-3-deoxyphosphooctonate aldolase (KDO 8-P synthase): SVA_1647.
Step 3: 3-Deoxy-D-manno-octulosonate 8-phosphate => 3-Deoxy-D-manno-octulosonate. 3-Deoxy-D-manno-octulosonate 8-phosphate + H2O <=> 3-Deoxy-D-manno-octulosonate + Orthophosphate (R03350, EC 3.1.3.45). Catalysed by 3-deoxy-D-manno-octulosonate 8-phosphate phosphatase (KDO 8-P phosphatase): SVA_0627.
Step 4: 3-Deoxy-D-manno-octulosonate => CMP-3-deoxy-D-manno-octulosonate. CTP + 3-Deoxy-D-manno-octulosonate <=> Diphosphate + CMP-3-deoxy-D-manno-octulosonate (R03351, EC 2.7.7.38). Catalysed by 3-deoxy-manno-octulosonate cytidylyltransferase (CMP-KDO synthetase): SVA_1893.

GDP-L-Fuc biosynthesis, GDP-Man => GDP-L-Fuc (module M01016, complete in this genome):
Step 1: GDP-mannose => GDP-4-dehydro-6-deoxy-D-mannose. GDP-mannose <=> GDP-4-dehydro-6-deoxy-D-mannose + H2O (R00888, EC 4.2.1.47). Catalysed by GDPmannose 4,6-dehydratase: SVA_2034.
Step 2: GDP-4-dehydro-6-deoxy-D-mannose => GDP-L-fucose. GDP-L-fucose + NADP+ <=> GDP-4-dehydro-6-deoxy-D-mannose + NADPH + H+ (R05692, EC 1.1.1.271). Catalysed by GDP-L-fucose synthase: SVA_2033.

ADP-LDmanHep biosynthesis, sedoheptulose-7P => ADP-LDmanHep (module M00064, partly present):
Step 1: Sedoheptulose 7-phosphate <=> D-glycero-beta-D-manno-Heptose 7-phosphate (R05645, EC 5.3.1.28). Catalysed by D-sedoheptulose 7-phosphate isomerase: SVA_0682.
Step 2: D-glycero-beta-D-manno-Heptose 7-phosphate => D-glycero-beta-D-manno-Heptose 1,7-bisphosphate. ATP + D-glycero-beta-D-manno-Heptose 7-phosphate <=> ADP + D-glycero-beta-D-manno-Heptose 1,7-bisphosphate (R05646, EC 2.7.1.167). Catalysed by D-beta-D-heptose 7-phosphate kinase / D-beta-D-heptose 1-phosphate adenosyltransferase: SVA_1726; D-glycero-beta-D-manno-heptose-7-phosphate kinase: SVA_2063.
Step 3: D-glycero-beta-D-manno-Heptose 1,7-bisphosphate => D-glycero-beta-D-manno-Heptose 1-phosphate. D-glycero-beta-D-manno-Heptose 1,7-bisphosphate + H2O <=> D-glycero-beta-D-manno-Heptose 1-phosphate + Orthophosphate (R05647, EC 3.1.3.82). Catalysed by D-glycero-D-manno-heptose 1,7-bisphosphate phosphatase: SVA_1729, SVA_3613.
Step 4: D-glycero-beta-D-manno-Heptose 1-phosphate => ADP-D-glycero-beta-D-manno-heptose. ATP + D-glycero-beta-D-manno-Heptose 1-phosphate <=> Diphosphate + ADP-D-glycero-beta-D-manno-heptose (R05644, EC 2.7.7.70). Catalysed by D-beta-D-heptose 7-phosphate kinase / D-beta-D-heptose 1-phosphate adenosyltransferase: SVA_1726; D-glycero-beta-D-manno-heptose 1-phosphate adenylyltransferase: SVA_0680.
Step 5: ADP-D-glycero-beta-D-manno-heptose => ADP-L-glycero-beta-D-manno-heptose. Reaction R05176. No gene is listed for this step.

dTDP-L-Rha biosynthesis, Glc-1P => dTDP-L-Rha (module M00793, partly present):
Step 1: D-Glucose 1-phosphate => dTDP-glucose. dTTP + D-Glucose 1-phosphate <=> Diphosphate + dTDP-glucose (R02328, EC 2.7.7.24). Catalysed by glucose-1-phosphate thymidylyltransferase: SVA_2056.
Step 2: dTDP-glucose => dTDP-4-oxo-6-deoxy-D-glucose. dTDP-glucose <=> dTDP-4-oxo-6-deoxy-D-glucose + H2O (R06513, EC 4.2.1.46). Catalysed by dTDP-glucose 4,6-dehydratase: SVA_2057.
Step 3: dTDP-4-oxo-6-deoxy-D-glucose <=> dTDP-4-dehydro-beta-L-rhamnose (R06514, EC 5.1.3.13). Catalysed by dTDP-4-dehydrorhamnose 3,5-epimerase: SVA_1518.
Step 4: dTDP-4-dehydro-beta-L-rhamnose => dTDP-L-rhamnose. Reaction R02777. No gene is listed for this step.

GDP-DDmanHep biosynthesis, sedoheptulose-7P => GDP-DDmanHep (module M01028, partly present):
Step 1: Sedoheptulose 7-phosphate <=> D-glycero-alpha-D-manno-Heptose 7-phosphate (R09769, EC 5.3.1.28). Catalysed by D-sedoheptulose 7-phosphate isomerase: SVA_0682.
Step 2: D-glycero-alpha-D-manno-Heptose 7-phosphate => D-glycero-alpha-D-manno-Heptose 1,7-bisphosphate. Reaction R09770. No gene is listed for this step.
Step 3: D-glycero-alpha-D-manno-Heptose 1,7-bisphosphate => D-glycero-alpha-D-manno-Heptose 1-phosphate. D-glycero-alpha-D-manno-Heptose 1,7-bisphosphate + H2O <=> D-glycero-alpha-D-manno-Heptose 1-phosphate + Orthophosphate (R09771, EC 3.1.3.83). Catalysed by D-glycero-D-manno-heptose 1,7-bisphosphate phosphatase: SVA_1729, SVA_3613.
Step 4: D-glycero-alpha-D-manno-Heptose 1-phosphate => GDP-D-glycero-alpha-D-manno-heptose. Reaction R09772. No gene is listed for this step.

UDP-GalNAcA biosynthesis, UDP-GlcNAc => UDP-GalNAcA (module M01036, partly present):
Step 1: UDP-N-acetyl-alpha-D-glucosamine => UDP-N-acetyl-2-amino-2-deoxy-D-glucuronate. UDP-N-acetyl-alpha-D-glucosamine + 2 NAD+ + H2O <=> UDP-N-acetyl-2-amino-2-deoxy-D-glucuronate + 2 NADH + 2 H+ (R00421, EC 1.1.1.136). Catalysed by UDP-N-acetyl-D-glucosamine/UDP-N-acetyl-D-galactosamine dehydrogenase: SVA_1361.
Step 2: UDP-N-acetyl-2-amino-2-deoxy-D-glucuronate <=> UDP-N-acetyl-D-galactosaminuronic acid. Reaction R08706. No gene is listed for this step.
Step 3: From the substrate of step 1: UDP-N-acetyl-alpha-D-glucosamine => UDP-N-acetyl-D-galactosamine. Reaction R00418. No gene is listed for this step.
Step 4: UDP-N-acetyl-D-galactosamine => UDP-N-acetyl-D-galactosaminuronic acid. UDP-N-acetyl-D-galactosamine + 2 NAD+ + H2O <=> UDP-N-acetyl-D-galactosaminuronic acid + 2 NADH + 2 H+ (R06894, EC 1.1.1.-). Catalysed by UDP-N-acetyl-D-glucosamine/UDP-N-acetyl-D-galactosamine dehydrogenase: SVA_1361.

Further reactions:
UDP-glucose => UDP-glucuronate. UDP-glucose + H2O + 2 NAD+ <=> UDP-glucuronate + 2 NADH + 2 H+ (R00286, EC 1.1.1.22). Catalysed by UDPglucose 6-dehydrogenase: SVA_2040.
D-Glucose 1-phosphate <=> CDP-glucose. CTP + D-Glucose 1-phosphate <=> Diphosphate + CDP-glucose (R00956, EC 2.7.7.33). Catalysed by glucose-1-phosphate cytidylyltransferase: SVA_1514.
CDP-4-dehydro-6-deoxy-D-glucose => CDP-4-dehydro-3,6-dideoxy-D-glucose. CDP-4-dehydro-3,6-dideoxy-D-glucose + NAD+ + H2O <=> CDP-4-dehydro-6-deoxy-D-glucose + NADH + H+ (R03391, EC 1.17.1.1). Catalysed by CDP-4-dehydro-6-deoxyglucose reductase, E3: SVA_0263, SVA_0497, SVA_2150.
CDP-4-dehydro-6-deoxy-D-glucose => CDP-4-dehydro-3,6-dideoxy-D-glucose. CDP-4-dehydro-3,6-dideoxy-D-glucose + NADP+ + H2O <=> CDP-4-dehydro-6-deoxy-D-glucose + NADPH + H+ (R03392, EC 1.17.1.1). Catalysed by CDP-4-dehydro-6-deoxyglucose reductase, E3: SVA_0263, SVA_0497, SVA_2150.
D-Mannose 1-phosphate <=> GDP-mannose. GTP + D-Mannose 1-phosphate <=> Diphosphate + GDP-mannose (R00885, EC 2.7.7.13). Catalysed by mannose-1-phosphate guanylyltransferase / mannose-6-phosphate isomerase: SVA_2059.
D-Glucose 1-phosphate <=> UDP-glucose. UTP + D-Glucose 1-phosphate <=> Diphosphate + UDP-glucose (R00289, EC 2.7.7.9). Catalysed by UTP--glucose-1-phosphate uridylyltransferase: SVA_2038.
N-Acetyl-alpha-D-glucosamine 1-phosphate => UDP-N-acetyl-alpha-D-glucosamine. UTP + N-Acetyl-alpha-D-glucosamine 1-phosphate <=> Diphosphate + UDP-N-acetyl-alpha-D-glucosamine (R00416, EC 2.7.7.23). Catalysed by bifunctional UDP-N-acetylglucosamine pyrophosphorylase / glucosamine-1-phosphate N-acetyltransferase: SVA_3889.

Modules complete in this genome:
CMP-KDO biosynthesis, ribulose-5P => CMP-KDO (M00063)
GDP-L-Fuc biosynthesis, GDP-Man => GDP-L-Fuc (M01016)
